XMP biosynthesis via de novo pathway in Brenneria roseae subsp. americana

Class: Purine metabolism. Proteins placed by automatic annotation (unreviewed entries).

Sub-pathway: XMP from IMP
Step 1 of 1: IMP dehydrogenase (EC 1.1.1.205). Genes: guaB (B4923_14385, A0A2U1TNZ4)
  IMP + NAD(+) + H2O = XMP + NADH + H(+) [RHEA:11708]
